L-lysine biosynthesis via DAP pathway in Maribacter caenipelagi

Class: Amino-acid biosynthesis. Proteins placed by automatic annotation (unreviewed entries).

Sub-pathway: (S)-tetrahydrodipicolinate from L-aspartate
Step 1 of 4: aspartate kinase (EC 2.7.2.4). Genes: DFQ03_0692 (A0A4R7DC43)
  L-aspartate + ATP = 4-phospho-L-aspartate + ADP [RHEA:23776]
Step 1 of 4: aspartate kinase (EC 2.7.2.4); homoserine dehydrogenase (EC 1.1.1.3). Genes: DFQ03_3760 (A0A4R7CUH2), DFQ03_2439 (A0A4R7D097)
  L-aspartate + ATP = 4-phospho-L-aspartate + ADP [RHEA:23776]
  L-homoserine + NAD(+) = L-aspartate 4-semialdehyde + NADH + H(+) [RHEA:15757]
  L-homoserine + NADP(+) = L-aspartate 4-semialdehyde + NADPH + H(+) [RHEA:15761]
Step 2 of 4: aspartate-semialdehyde dehydrogenase (EC 1.2.1.11). Genes: asd (DFQ03_0201, A0A4V3E2T2)
  L-aspartate 4-semialdehyde + phosphate + NADP(+) = 4-phospho-L-aspartate + NADPH + H(+) [RHEA:24284]
Step 3 of 4: 4-hydroxy-tetrahydrodipicolinate synthase (EC 4.3.3.7). Genes: dapA (DFQ03_1926, A0A4R7D690)
  L-aspartate 4-semialdehyde + pyruvate = (2S,4S)-4-hydroxy-2,3,4,5-tetrahydrodipicolinate + H2O + H(+) [RHEA:34171]
Step 4 of 4: 4-hydroxy-tetrahydrodipicolinate reductase (EC 1.17.1.8). Genes: dapB (DFQ03_2663, A0A4R7D3F5)
  (S)-2,3,4,5-tetrahydrodipicolinate + NAD(+) + H2O = (2S,4S)-4-hydroxy-2,3,4,5-tetrahydrodipicolinate + NADH + H(+) [RHEA:35323]
  (S)-2,3,4,5-tetrahydrodipicolinate + NADP(+) + H2O = (2S,4S)-4-hydroxy-2,3,4,5-tetrahydrodipicolinate + NADPH + H(+) [RHEA:35331]

Sub-pathway: DL-2,6-diaminopimelate from LL-2,6-diaminopimelate
Step 1 of 1: diaminopimelate epimerase (EC 5.1.1.7). Genes: dapF (DFQ03_1954, A0A4R7D2T5)
  (2S,6S)-2,6-diaminopimelate = meso-2,6-diaminopimelate [RHEA:15393]

Sub-pathway: L-lysine from DL-2,6-diaminopimelate
Step 1 of 1: diaminopimelate decarboxylase (EC 4.1.1.20). Genes: lysA (DFQ03_1449, A0A4R7D7K6)
  meso-2,6-diaminopimelate + H(+) = L-lysine + CO2 [RHEA:15101]
